# Protein modification > acetylation > NatC N-terminal acetylase complex

Organism: Trifolium pratense
Source: MapMan bin assignment (PLAZA 5.0)

Protein modification > acetylation > NatC N-terminal acetylase complex > catalytic component NAA30 (1):
- TPR.G15412

Protein modification > acetylation > NatC N-terminal acetylase complex > auxiliary component NAA35 (1):
TPR.G7618

Identifier: 18.2.3
Parent bin: Protein modification > acetylation
Child terms with annotated genes: Protein modification > acetylation > NatC N-terminal acetylase complex > catalytic component NAA30 (1); Protein modification > acetylation > NatC N-terminal acetylase complex > auxiliary component NAA35 (1)
